Photosynthesis > calvin cycle > glyceraldehyde 3-phosphate dehydrogenase (GAPDH) activity
Solanum lycopersicum, MapMan bin assignment (MapMan store resource 539)

Identifier: 1.2.3
Parent bin: Photosynthesis > calvin cycle
Child terms with annotated genes: Photosynthesis > calvin cycle > glyceraldehyde 3-phosphate dehydrogenase (GAPDH) activity > glyceraldehyde 3-phosphate dehydrogenase (GAPDH) (4); Photosynthesis > calvin cycle > glyceraldehyde 3-phosphate dehydrogenase (GAPDH) activity > regulatory protein (CP12) of GAPDH activity (2)

Photosynthesis > calvin cycle > glyceraldehyde 3-phosphate dehydrogenase (GAPDH) activity > glyceraldehyde 3-phosphate dehydrogenase (GAPDH) (4):
LOC101253541, LOC101264004, LOC101266713, Solyc12g094640

Photosynthesis > calvin cycle > glyceraldehyde 3-phosphate dehydrogenase (GAPDH) activity > regulatory protein (CP12) of GAPDH activity (2):
- Solyc04g082910
- LOC101267611 (calvin cycle protein CP12-1, chloroplastic)
